# Polb
Organism: Rattus norvegicus (translated from human by orthology)
Evidence: text mining, prediction, high-throughput screens or automatic expansion of pathway diagrams; not curated as such by hand
Identifier: P06766
Protein name: DNA polymerase beta

Text-mined or predicted regulation:
1. Apex1 (DNA repair nuclease/redox regulator APEX1) induces transcription of Polb [ExTRI; PMID 8968045]
2. Transcription factors without a cited paper, each regulates transcription of Polb: A6KCI3, Creb1 [RegNetwork, TRED, DoRothEA confidence D]; Ets1, Hnf4a, Spi1 [PAZAR, DoRothEA confidence D]